Organism: Brassica oleracea
Source: PlantRegMap
Method: promoter motif matches that lie in conserved elements or pass the FunTFBS conservation filter

Targets with a functional binding site (FunTFBS) (16):
LOC106292500, LOC106296401, LOC106297546, LOC106299737, LOC106309621, LOC106310583, LOC106313056, LOC106313573, LOC106316903, LOC106317257, LOC106317677, LOC106318804, LOC106324713, LOC106334410, LOC106340798, LOC106344702

Targets with a motif in a conserved element (105):
LOC106292747, LOC106293362, LOC106295002, LOC106295065, LOC106296852, LOC106296853, LOC106298455, LOC106298769, LOC106300000, LOC106300131, LOC106300179, LOC106301447, LOC106302147, LOC106302270, LOC106303707, LOC106304027, LOC106305668, LOC106305671, LOC106305762, LOC106306093, LOC106306274, LOC106306400, LOC106306481, LOC106306668, LOC106307638,
LOC106307968, LOC106308375, LOC106308842, LOC106309337, LOC106309574, LOC106309597, LOC106309678, LOC106311019, LOC106311799, LOC106312789, LOC106313003, LOC106313405, LOC106313466, LOC106313524, LOC106313765, LOC106313881, LOC106313901, LOC106316004, LOC106316148, LOC106316367, LOC106316775, LOC106317648, LOC106317777, LOC106319231, LOC106319273,
LOC106319597, LOC106319752, LOC106319763, LOC106320172, LOC106320858, LOC106323066, LOC106323445, LOC106323819, LOC106324669, LOC106324782, LOC106324907, LOC106325077, LOC106325373, LOC106325792, LOC106326068, LOC106326977, LOC106327922, LOC106328212, LOC106328391, LOC106328669, LOC106330109, LOC106330233, LOC106331534, LOC106331734, LOC106332213,
LOC106332276, LOC106332288, LOC106332712, LOC106333047, LOC106333157, LOC106334533, LOC106334589, LOC106335730, LOC106336085, LOC106336551, LOC106337071, LOC106337148, LOC106337253, LOC106338113, LOC106339728, LOC106339796, LOC106340121, LOC106340189, LOC106341243, LOC106341505, LOC106341684, LOC106341817, LOC106342171, LOC106342305, LOC106342323,
LOC106342832, LOC106342965, LOC106344040, LOC106344218, TRNAI-AAU

Regulon: LOC106326201 targets
Product: transcription repressor MYB6-like
